1-deoxy-D-xylulose 5-phosphate biosynthesis in Desulfurobacterium atlanticum

Class: Metabolic intermediate biosynthesis. Proteins placed by automatic annotation (unreviewed entries).

Sub-pathway: 1-deoxy-D-xylulose 5-phosphate from D-glyceraldehyde 3-phosphate and pyruvate
Step 1 of 1: 1-deoxy-D-xylulose-5-phosphate synthase (EC 2.2.1.7). Genes: dxs (SAMN06265340_10549, A0A238YVG2)
  D-glyceraldehyde 3-phosphate + pyruvate + H(+) = 1-deoxy-D-xylulose 5-phosphate + CO2 [RHEA:12605]
